Glutathione biosynthesis in Salmonella bongori serovar 66:z41:- str. SA19983605

Class: Sulfur metabolism. Proteins placed by automatic annotation (unreviewed entries).

Sub-pathway: glutathione from L-cysteine and L-glutamate
Step 1 of 2: glutamate--cysteine ligase (EC 6.3.2.2). Genes: gshA (LFZ56_05290, A0A248K7I0)
  L-cysteine + L-glutamate + ATP = gamma-L-glutamyl-L-cysteine + ADP + phosphate + H(+) [RHEA:13285]
Step 2 of 2: glutathione synthase (EC 6.3.2.3). Genes: gshB (LFZ56_03910, A0A248K613)
  gamma-L-glutamyl-L-cysteine + glycine + ATP = glutathione + ADP + phosphate + H(+) [RHEA:13557]
